Organism: Planktothrix tepida PCC 9214. Proteins placed by automatic annotation (unreviewed entries).

Sub-pathway: pyridoxine 5'-phosphate from D-erythrose 4-phosphate
Step 3 of 5: phosphoserine transaminase (EC 2.6.1.52). Genes: serC (PL921470017, A0A1J1LV12)
  O-phospho-L-serine + 2-oxoglutarate = 3-phosphooxypyruvate + L-glutamate [RHEA:14329]
  4-(phosphooxy)-L-threonine + 2-oxoglutarate = (R)-3-hydroxy-2-oxo-4-phosphooxybutanoate + L-glutamate [RHEA:16573]
Step 4 of 5: 4-hydroxythreonine-4-phosphate dehydrogenase (EC 1.1.1.262). Genes: pdxA (PL9214650366, A0A1J1LR97)
  4-(phosphooxy)-L-threonine + NAD(+) = 3-amino-2-oxopropyl phosphate + CO2 + NADH [RHEA:32275]
Step 5 of 5: pyridoxine 5'-phosphate synthase (EC 2.6.99.2). Genes: pdxJ (PL9214430244, A0A1J1LIC7)
  3-amino-2-oxopropyl phosphate + 1-deoxy-D-xylulose 5-phosphate = pyridoxine 5'-phosphate + phosphate + 2 H2O + H(+) [RHEA:15265]

Pathway: pyridoxine 5'-phosphate biosynthesis (cofactor biosynthesis) in Planktothrix tepida PCC 9214.
